Nucleotide metabolism > deoxynucleotides
Avicennia marina, MapMan bin assignment (PLAZA 5.0)

Identifier: 6.3
Parent bin: Nucleotide metabolism
Child terms with annotated genes: Nucleotide metabolism > deoxynucleotides > biosynthesis (6); Nucleotide metabolism > deoxynucleotides > salvage pathway (9); Nucleotide metabolism > deoxynucleotides > catabolism (5)

Nucleotide metabolism > deoxynucleotides > biosynthesis (6):
MSTRG.22310, MSTRG.23293, MSTRG.24097, MSTRG.24279, MSTRG.24758, MSTRG.2516

Nucleotide metabolism > deoxynucleotides > salvage pathway (9):
- MSTRG.17121
- MSTRG.22919
- MSTRG.6650
- MSTRG.25680
- MSTRG.4936
- MSTRG.28148
- MSTRG.1545
- MSTRG.7153
- MSTRG.15556

Nucleotide metabolism > deoxynucleotides > catabolism (5):
- MSTRG.24015
- MSTRG.9682
- MSTRG.22299
- MSTRG.1283
- MSTRG.7895
